# C19orf53
Organism: Homo sapiens
Evidence: text mining, prediction, high-throughput screens or automatic expansion of pathway diagrams; not curated as such by hand
Identifier: Q9UNZ5
Protein name: Leydig cell tumor 10 kDa protein homolog

Text-mined or predicted regulation:
Transcription factors without a cited paper, each regulates transcription of C19orf53: CTCF, EGR1, ETS1, FOS, GATA2, TFAP2C [PAZAR, DoRothEA confidence D]; ELF1, GABPA, SIX5 [ENCODE-proximal]; ZNF263 [ENCODE-proximal, PAZAR, DoRothEA confidence D]

Intercellular roles and location: intracellular